A KEGG organism pathway
Organism: Corynebacterium canis (Prokaryotes > Bacteria > Actinomycetota > Corynebacterium)
Genes are placed on KEGG's reference pathway by orthology. The organism may not use every step.

## Interactions and regulation (reference wiring, genes placed by orthology)
  iscS activates sseA1/sseA2.
  CCANI_05655 [moaD] binds moeZ.
  iscS activates moeZ.

## Genes
  iscS (CCANI_05810): Cysteine desulfurase [K04487; EC 2.8.1.7]
  sseA1 (CCANI_02750): Putative thiosulfate sulfurtransferase SseA [K01011; EC 2.8.1.1, 2.8.1.2]
  sseA2 (CCANI_06705): 3-mercaptopyruvate sulfurtransferase [K01011; EC 2.8.1.1, 2.8.1.2]
  mnmA (CCANI_05820): tRNA-specific 2-thiouridylase MnmA [K00566; EC 2.8.1.13]
  moaA (CCANI_05660): Cyclic pyranopterin monophosphate synthase [K03639; EC 4.1.99.22]
  CCANI_05655: ThiS family protein [K03636]
  moeZ (CCANI_03370): putative adenylyltransferase/sulfurtransferase MoeZ [K21147; EC 2.7.7.80, 2.7.7.-, 2.8.1.11, 2.8.1.-]
  moaC2 (CCANI_05640): Cyclic pyranopterin monophosphate synthase accessory protein 2 [K03637; EC 4.6.1.17]
  CCANI_12555: sulfur carrier protein ThiS [K03154]

This pathway is Sulfur relay system - Corynebacterium canis.
KEGG pathway ccaw04122
Class: Genetic Information Processing > Folding, sorting and degradation
